Organism: Erwinia piriflorinigrans CFBP 5888. Proteins placed by automatic annotation (unreviewed entries).

Sub-pathway: putrescine from agmatine
Step 1 of 1: agmatinase (EC 3.5.3.11). Genes: speB (EPIR_0688, V5Z521)
  agmatine + H2O = urea + putrescine [RHEA:13929]

Pathway: putrescine biosynthesis via agmatine pathway (amine and polyamine biosynthesis) in Erwinia piriflorinigrans CFBP 5888.
